L-lysine biosynthesis via DAP pathway in Acanthopleuribacter pedis

Class: Amino-acid biosynthesis. Proteins placed by automatic annotation (unreviewed entries).

Sub-pathway: (S)-tetrahydrodipicolinate from L-aspartate
Step 1 of 4: aspartate kinase (EC 2.7.2.4). Genes: J3U88_10385 (A0A8J7Q654)
  L-aspartate + ATP = 4-phospho-L-aspartate + ADP [RHEA:23776]
Step 1 of 4: aspartate kinase (EC 2.7.2.4); homoserine dehydrogenase (EC 1.1.1.3). Genes: thrA (J3U88_00330, A0A8J7Q018)
  L-aspartate + ATP = 4-phospho-L-aspartate + ADP [RHEA:23776]
  L-homoserine + NADP(+) = L-aspartate 4-semialdehyde + NADPH + H(+) [RHEA:15761]
  L-homoserine + NAD(+) = L-aspartate 4-semialdehyde + NADH + H(+) [RHEA:15757]

Not placed at a step:
Other members. Genes: asd (J3U88_14600, A0A8J7Q372)
